Inorganic nutrients metabolism

Organism: Oryza barthii
Source: Plant Reactome R-OBA-5368291; GO: metabolic process (GO:0008152)

Inferred computationally, by protein orthology, from the curated rice pathway; names of forms and residue numbers follow that pathway's proteins.

Parent pathway: Metabolism and regulation
Sub-pathways:
- Ammonia assimilation cycle
- Cyanate degradation
- Nitrate assimilation
- Sulfate activation for sulfonation
- Thiosulfate disproportionation III (rhodanese)
- Response to iron deficiency

Participating genes (sub-pathways included) (32): CYN, OBART01G12260, OBART01G13590, OBART01G24110, OBART01G26690, OBART02G05130, OBART02G19160, OBART02G26040, OBART02G31620, OBART02G34070, OBART03G08910, OBART03G09810, OBART03G14630, OBART03G28730, OBART03G28760, OBART03G31760, OBART03G33780, OBART04G00630, OBART04G20380, OBART04G28170, OBART05G02470, OBART07G09340, OBART07G18540, OBART07G25090, OBART07G27070, OBART08G15110, OBART08G17610, OBART08G17720, OBART08G17740, OBART09G12600, OBART09G13220, OBART12G03260